Glycine biosynthesis in Paenirhodobacter huangdaonensis

Class: Amino-acid biosynthesis. Proteins placed by automatic annotation (unreviewed entries).

Sub-pathway: glycine from L-serine
Step 1 of 1: glycine hydroxymethyltransferase (EC 2.1.2.1). Genes: glyA (EOW66_11810, A0A3S3NA23)
  (6R)-5,10-methylene-5,6,7,8-tetrahydrofolate + glycine + H2O = (6S)-5,6,7,8-tetrahydrofolate + L-serine [RHEA:15481]
